5-phospho-alpha-D-ribose 1-diphosphate biosynthesis in Amazonocrinis nigriterrae CENA67

Class: Metabolic intermediate biosynthesis. Proteins placed by automatic annotation (unreviewed entries).

Sub-pathway: 5-phospho-alpha-D-ribose 1-diphosphate from D-ribose 5-phosphate (route I)
Step 1 of 1: ribose-phosphate diphosphokinase (EC 2.7.6.1). Genes: prs (I8748_16560, A0A8J7L8W1)
  D-ribose 5-phosphate + ATP = 5-phospho-alpha-D-ribose 1-diphosphate + AMP + H(+) [RHEA:15609]
